UDP-N-acetyl-alpha-D-glucosamine biosynthesis in Aspergillus cristatus

Class: Nucleotide-sugar biosynthesis. Proteins placed by automatic annotation (unreviewed entries).

Sub-pathway: N-acetyl-alpha-D-glucosamine 1-phosphate from alpha-D-glucosamine 6-phosphate (route I)
Step 1 of 2: glucosamine-phosphate N-acetyltransferase (EC 2.3.1.4). Genes: SI65_08187 (A0A1E3B5M4), SI65_04077 (A0A1E3BJ97)
  D-glucosamine 6-phosphate + acetyl-CoA = N-acetyl-D-glucosamine 6-phosphate + CoA + H(+) [RHEA:10292]
Step 2 of 2: phosphoacetylglucosamine mutase (EC 5.4.2.3). Genes: SI65_01026 (A0A1E3BRB5)
  N-acetyl-alpha-D-glucosamine 1-phosphate = N-acetyl-D-glucosamine 6-phosphate [RHEA:23804]

Sub-pathway: alpha-D-glucosamine 6-phosphate from D-fructose 6-phosphate
Step 1 of 1: glutamine--fructose-6-phosphate transaminase (isomerizing) (EC 2.6.1.16). Genes: SI65_03058 (A0A1E3BML3)
  D-fructose 6-phosphate + L-glutamine = D-glucosamine 6-phosphate + L-glutamate [RHEA:13237]
